Organism: Strongylus vulgaris. Proteins placed by automatic annotation (unreviewed entries).

Other members. Genes: SVUK_LOCUS10685 (A0A3P7JHS4)

Pathway: phosphatidylcholine biosynthesis (phospholipid metabolism) in Strongylus vulgaris.
